Organism: Solanum tuberosum
Source: MapMan bin assignment (Mercator4 v7, UniTato)

Genes assigned to this bin (2):
- Soltu.DM.12G002950
- Soltu.DM.01G022460

MapMan bin: 12 > 2 > 1 > 9 > 1
Identifier: 12.2.1.9.1
Parent bin: Cell division > cell cycle organisation > cell cycle control > DREAM regulatory complex
